Gut microbiome atlas model msp_2010: Nicotinate and nicotinamide metabolism
Organism: unclassified Anaeroplasmataceae (metagenomic species pangenome msp_2010)
10 reactions.
The model file names no subsystems; reactions are grouped by the subsystem or pathway that their identifiers have in BiGG, VMH, KEGG or MetaCyc, so a group may be only a fragment of its pathway.

reaction | equation | compartment | EC | gene rule | PMID
ATP:nicotinamide-nucleotide adenylyltransferase | ATP + Nicotinamide ribonucleotide ⇌ NAD + PPi | cytosol | 2.7.7.1, 2.7.7.18 | - | -
Nicotinamide-D-ribonucleotide amidohydrolase | H2O + Nicotinamide ribonucleotide → NH3 + Nicotinate ribonucleotide | cytosol | 3.5.1.42 | - | -
Nicotinate D-ribonucleotide:pyrophosphate phosphoribosyltransferase | PPi + Nicotinate ribonucleotide ⇌ H+ + PRPP + Niacin | cytosol | 2.4.2.11 | - | -
Nicotinate D-ribonucleoside:orthophosphate ribosyltransferase | Phosphate + Nicotinate D-ribonucleoside ⇌ Niacin + Ribose 1-phosphate | cytosol | 2.4.2.1 | - | -
N-Ribosylnicotinamide:orthophosphate ribosyltransferase | Phosphate + N-Ribosylnicotinamide ⇌ Nicotinamide + Ribose 1-phosphate | cytosol | 2.4.2.1 | - | -
Nicotinamide amidohydrolase | H2O + Nicotinamide → NH3 + Niacin | cytosol | 3.5.1.19 | - | -
ATP:nicotinamide-nucleotide adenylyltransferase | ATP + Nicotinate ribonucleotide ⇌ PPi + Deamido-NAD | cytosol | 2.7.7.1, 2.7.7.18 | - | -
Deamido-NAD+:L-glutamine amido-ligase (AMP-forming) | H2O + ATP + L-Glutamine + Deamido-NAD → NAD + PPi + AMP + L-Glutamate | cytosol | 6.3.5.1 | - | -
Nicotinate D-ribonucleotide phosphohydrolase | H2O + Nicotinate ribonucleotide → Phosphate + H+ + Nicotinate D-ribonucleoside | cytosol | 3.1.3.5 | - | -
Nicotinamide ribonucleotide phosphohydrolase | H2O + Nicotinamide ribonucleotide → Phosphate + H+ + N-Ribosylnicotinamide | cytosol | 3.1.3.5 | - | -